Inositol phosphate metabolism - Deinococcus soli (ex Cha et al. 2016)
KEGG pathway dch00562
Organism: Deinococcus soli (ex Cha et al. 2016) (Prokaryotes > Bacteria > Deinococcota > Deinococcus)
Genes are placed on KEGG's reference pathway by orthology. The organism may not use every step.
Only part of this genome's gene assignments is listed here.
Class: Metabolism > Carbohydrate metabolism

Reactions
  1D-myo-Inositol 3-phosphate => myo-Inositol. 1D-myo-Inositol 3-phosphate + H2O <=> myo-Inositol + Orthophosphate (R01187, EC 3.1.3.25). Catalysed by myo-inositol-1(or 4)-monophosphatase: SY84_13425.
  Inositol 1-phosphate => myo-Inositol. Inositol 1-phosphate + H2O <=> myo-Inositol + Orthophosphate (R01185, EC 3.1.3.25). Catalysed by myo-inositol-1(or 4)-monophosphatase: SY84_13425.
  Glycerone phosphate => D-Glyceraldehyde 3-phosphate. D-Glyceraldehyde 3-phosphate <=> Glycerone phosphate (R01015, EC 5.3.1.1). Catalysed by triosephosphate isomerase (TIM): SY84_01105.
  myo-Inositol 4-phosphate => myo-Inositol. myo-Inositol 4-phosphate + H2O <=> myo-Inositol + Orthophosphate (R01186, EC 3.1.3.25). Catalysed by myo-inositol-1(or 4)-monophosphatase: SY84_13425.
